D-ribose degradation in Oncorhynchus tshawytscha

Class: Carbohydrate metabolism. Proteins placed by automatic annotation (unreviewed entries).

Sub-pathway: D-ribose 5-phosphate from beta-D-ribopyranose
Step 2 of 2: ribokinase (EC 2.7.1.15). Genes: RBKS (A0A8C8FTL3)
  D-ribose + ATP = D-ribose 5-phosphate + ADP + H(+) [RHEA:13697]
